EMBL GEMs Thermosynechococcus elongatus BP 1: Vitamins and Cofactor Biosynthesis
Organism: Thermosynechococcus elongatus BP 1
3 reactions and 3 genes.
The model file names no subsystems; reactions are grouped by the subsystem or pathway that their identifiers have in BiGG, VMH, KEGG or MetaCyc, so a group may be only a fragment of its pathway.

reaction | equation | compartment | EC | gene rule | PMID
Oxygen Independent coproporphyrinogen-III oxidase | 2 S-Adenosyl-L-methionine + Coproporphyrinogen III + 2 NADPH + 2 Ferredoxin (oxidized form 4:2) -> 2 CO2 + 2 5'-Deoxyadenosine + 2 H+ + 2 L-Methionine + 2 NADP+ + Protoporphyrinogen IX + 2 Ferredoxin (reduced form 4:2) | cytosol | - | NP_681982.1 | -
5,10-methylenetetrahydrofolate reductase (FADH2) | FADH2 + H+ + 5,10-Methylenetetrahydrofolate -> 5-Methyltetrahydrofolate + FAD | cytosol | 1.7.99.5 | NP_682561.1 | -
Phosphopantothenate-cysteine ligase | D-4'-Phosphopantothenate + CTP + L-Cysteine -> N-((R)-4-Phosphopantothenoyl)-L-cysteine + CDP + H+ + Phosphate | cytosol | 6.3.2.5 | NP_683256.1 | -

Genes: NP_681982.1, NP_682561.1, NP_683256.1